Homologous recombination - Pistricoccus aurantiacus
KEGG pathway paur03440
Organism: Pistricoccus aurantiacus (Prokaryotes > Bacteria > other Gammaproteobacteria > Pistricoccus)
Derived from the reference map by orthology, which does not show that the pathway is active here.
Class: Genetic Information Processing > Replication and repair

Homologous recombination (HR) is essential for the accurate repair of DNA double-strand breaks (DSBs), potentially lethal lesions. HR takes place in the late S-G2 phase of the cell cycle and involves the generation of a single-stranded region of DNA, followed by strand invasion, formation of a Holliday junction, DNA synthesis using the intact strand as a template, branch migration and resolution. It is investigated that RecA/Rad51 family proteins play a central role. The breast cancer susceptibility protein Brca2 and the RecQ helicase BLM (Bloom syndrome mutated) are tumor suppressors that maintain genome integrity, at least in part, through HR.

Genes:
  FGL86_07755: DHH family phosphoesterase [K07462; EC 3.1.-.-]
  ssb (FGL86_02320): single-stranded DNA-binding protein [K03111]
  FGL86_05690: single-stranded DNA-binding protein [K03111]
  recF (FGL86_04280): DNA replication/repair protein RecF [K03629]
  recO (FGL86_14230): DNA repair protein RecO [K03584]
  recR (FGL86_10860): recombination protein RecR [K06187]
  recA (FGL86_01915): recombinase RecA [K03553]
  polA (FGL86_07185): DNA polymerase I [K02335; EC 2.7.7.7]
  ruvA (FGL86_13255): Holliday junction branch migration protein RuvA [K03550]
  ruvB (FGL86_13260): Holliday junction branch migration DNA helicase RuvB [K03551; EC 5.6.2.4]
  ruvC (FGL86_13250): crossover junction endodeoxyribonuclease RuvC [K01159; EC 3.1.21.10]
  recG (FGL86_03990): ATP-dependent DNA helicase RecG [K03655; EC 5.6.2.4]
  recB (FGL86_00655): exodeoxyribonuclease V subunit beta [K03582; EC 3.1.11.5]
  recC (FGL86_00650): exodeoxyribonuclease V subunit gamma [K03583; EC 3.1.11.5]
  recD (FGL86_00670): exodeoxyribonuclease V subunit alpha [K03581; EC 3.1.11.5]
  dnaE (FGL86_06710): DNA polymerase III subunit alpha [K02337; EC 2.7.7.7]
  dnaN (FGL86_04275): DNA polymerase III subunit beta [K02338; EC 2.7.7.7]
  FGL86_10850: DNA polymerase III subunit gamma/tau [K02343; EC 2.7.7.7]
  FGL86_15640: DNA polymerase III subunit delta [K02340; EC 2.7.7.7]
  FGL86_14390: DNA polymerase III subunit delta' [K02341; EC 2.7.7.7]
  FGL86_08100: 3'-5' exonuclease [K02342; EC 2.7.7.7]
  FGL86_10825: 3'-5' exonuclease [K02342; EC 2.7.7.7]
  FGL86_12230: 3'-5' exonuclease [K02342; EC 2.7.7.7]
  dnaQ (FGL86_13730): DNA polymerase III subunit epsilon [K02342; EC 2.7.7.7]
  FGL86_01260: DNA polymerase III subunit chi [K02339; EC 2.7.7.7]
  FGL86_02050: primosomal protein N' [K04066; EC 5.6.2.4]
